Pathway: Motor proteins - Drosophila persimilis
KEGG pathway dpe04814
Organism: Drosophila persimilis (Eukaryotes > Animals > Insects > Diptera)
Derived from the reference map by orthology, which does not show that the pathway is active here.
Class: Cellular Processes > Cell motility

## Genes
- Dhc64C (6599681): dynein heavy chain, cytoplasmic isoform X1 [K10413]
- btv (6595732): cytoplasmic dynein 2 heavy chain 1 [K10414]
- 6597232: cytoplasmic dynein 1 intermediate chain isoform X1 [K10415]
- 6591663: cytoplasmic dynein 1 light intermediate chain 2 [K10416]
- Dlic (6598209): cytoplasmic dynein 1 light intermediate chain 1 [K10416]
- 6593995: cytoplasmic dynein 2 light intermediate chain 1 [K10417]
- 6597436: dynein light chain 1, cytoplasmic [K10418]
- Cdlc2 (6595622): dynein light chain 1, cytoplasmic [K10418]
- robl37BC (6604646): dynein light chain roadblock-type 2 [K10419]
- 6590668: dynein light chain roadblock-type 1 [K10419]
- robl22E (6589615): dynein light chain roadblock-type 2 [K10419]
- 6588392: dynein light chain roadblock-type 1 [K10419]
- 6593613: dynein light chain roadblock-type 1 [K10419]
- robl62A (6599523): dynein light chain roadblock-type 2 [K10419]
- 6601277: dynein light chain roadblock-type 1 [K10419]
- 6591092: dynein light chain roadblock-type 1 [K10419]
- robl (6591093): dynein light chain roadblock-type 2 [K10419]
- Dlc90F (6588418): dynein light chain Tctex-type [K10420]
- 6587181: dynein beta chain, ciliary [K10408]
- Dhc36C (6595661): dynein heavy chain 7, axonemal [K10408]
- Dhc1 (6594597): dynein heavy chain 5, axonemal [K10408]
- Dhc62B (6604039): dynein heavy chain 12, axonemal [K10408]
- kl-3 (6602918): dynein heavy chain 8, axonemal [K10408]
- kl-2 (113566257): dynein heavy chain 2, axonemal [K10408]
- Dnah3 (6599888): LOW QUALITY PROTEIN: dynein heavy chain 3, axonemal [K10408]
- Dhc98D (6587230): dynein heavy chain 10, axonemal [K10408]
- Dhc16F (6599284): dynein heavy chain 6, axonemal [K10408]
- 6587187: dynein beta chain, ciliary [K10408]
- Dhc93AB (6594363): dynein beta chain, ciliary isoform X1 [K10408]
- 6600836: dynein intermediate chain 2, ciliary [K10409]
- Dnai2 (6602800): dynein intermediate chain 3, ciliary [K11143]
- 6599979: dynein intermediate chain 3, ciliary [K11143]
- mmm (6597177): WD repeat-containing protein 63 [K24722]
- Dic61B (6601048): WD repeat-containing protein 78 [K24723]
- 6600330: WD repeat-containing protein 78 [K24723]
- Dnali1 (6594406): putative inner dynein arm light chain, axonemal [K10410]
- ODA-Dnal1 (6592887): dynein light chain 1, axonemal [K10411]
- 6602432: dynein light chain 1, axonemal [K10411]
- 6590891: dynein light chain 4, axonemal [K10412]
- DCTN1-p150 (6602273): dynactin subunit 1 [K04648]
- DCTN2-p50 (6592213): dynactin subunit 2 [K10424]
- DCTN3-p24 (6590193): uncharacterized protein LOC6590193 [K10425]
- DCTN4-p62 (6590809): dynactin subunit 4 [K10426]
- DCTN5-p25 (6593694): dynactin subunit 5 [K10427]
- DCTN6-p27 (6598071): dynactin subunit 6 [K10428]
- Arp1 (6587678): actin-related protein 1 [K16575]
- Arp10 (6602874): actin-related protein 10 [K16576]
- cpa (6600904): F-actin-capping protein subunit alpha [K10364]
- cpb (6589155): F-actin-capping protein subunit beta [K10365]
- 6602275: bicaudal D-related protein homolog isoform X1 [K16756]
- hook (6589654): protein hook [K16536]
- alphaTub67C (6601937): tubulin alpha-4 chain [K07374]
- 6594084: tubulin alpha-8 chain [K07374]
- alphaTub84B (113565706): tubulin alpha-1 chain [K07374]
- betaTub97EF (6588313): tubulin beta chain isoform X1 [K07375]
- betaTub56D (6592709): tubulin beta-1 chain [K07375]
- betaTub85D (6594922): tubulin beta-2 chain [K07375]
- betaTub65B (6598432): probable tubulin beta chain CG32396 [K07375]
- betaTub60D (6601317): tubulin beta-3 chain [K07375]
- gammaTub23C (6596286): tubulin gamma-1 chain [K10389]
- gammaTub37C (6598075): tubulin gamma-2 chain [K10389]
- Khc (6590737): kinesin heavy chain [K10396; EC 5.6.1.3]
- 6603880: kinesin-related protein 8 [K10396; EC 5.6.1.3]
- Klc (6595972): kinesin light chain [K10407]
- Klp64D (6600334): kinesin-like protein KIF3A [K10394]
- Klp68D (6600649): kinesin-like protein Klp68D [K20196]
- Kap3 (6598455): kinesin-associated protein 3 isoform X1 [K25388]
- Kif3C (6602563): osmotic avoidance abnormal protein 3 isoform X1 [K20198]
- unc-104 (6601587): kinesin-like protein unc-104 isoform X1 [K10392]
- Khc-73 (6602112): kinesin-like protein KIF13A isoform X4 [K17914]
- 6602108: nuclear factor of activated T-cells 5 [K17914]
- neb (6596536): kinesin-like protein KIF14 [K17915]
- Klp98A (6587510): kinesin-like protein Klp98A isoform X1 [K17916]
- 6597389: chromosome-associated kinesin KIF4 [K10395]
- 113566183: chromosome-associated kinesin KIF4-like [K10395]
- 6597439: chromosome-associated kinesin KIF4 [K10395]
- Klp31E (6588970): kinesin-like protein KIF21A [K24185]
- Klp61F (6601038): kinesin-like protein Klp61F [K10398]
- sub (6592441): kinesin-like protein subito [K10402]
- 113566740: kinesin-like protein KIF23 [K17387]
- 113566774: kinesin-like protein KIF23 [K17387]
- 113566775: kinesin-like protein KIF23 [K17387]
- 113566780: kinesin-like protein KIF23 [K17387]
- 113566781: kinesin-like protein KIF23 [K17387]
- 113566836: kinesin-like protein KIF23 [K17387]
- pav (6601903): kinesin-like protein KIF23 [K17387]
- 6603727: kinesin-like protein KIF23 [K17387]
- 6604053: kinesin-like protein KIF23 [K17387]
- 6604111: kinesin-like protein KIF23 [K17387]
- 113567166: kinesin-like protein KIF23 [K17387]
- cmet (6589737): centromere-associated protein E isoform X1 [K11498]
- Klp67A (6599649): kinesin-like protein KIF18A [K10401]
- Kif19A (6588568): kinesin-like protein KIF19 isoform X1 [K26157]
- 6589188: kinesin-like protein GA13060 [K10404]
- Klp54D (6590026): kinesin-like protein KIF12 [K10399]
- Klp10A (6598282): kinesin-like protein Klp10A [K10393]
- Klp59C (6589931): kinesin-like protein Klp59C [K10393]
- 6588531: protein claret segregational [K10405; EC 5.6.1.4]
- Myo31DF (6589505): myosin-IA [K10356]
- Myo95E (6587597): unconventional myosin-Ib isoform X1 [K10356]
- Myo61F (6601023): myosin-IB isoform X2 [K10356]
- ninaC (6589075): neither inactivation nor afterpotential protein C [K08834; EC 2.7.11.1]
- didum (6602055): unconventional myosin-Va isoform X1 [K10357]
- jar (6587233): myosin heavy chain 95F isoform X1 [K10358]
- ck (6593747): myosin-VIIa [K10359]
- 6588909: myosin-VIIa [K10359]
- Myo10A (6600783): unconventional myosin-XV isoform X1 [K10361]
- Mhcl (6594178): unconventional myosin-XVIIIa isoform X1 [K10362]
- Mhc (6589460): myosin heavy chain, muscle isoform X1 [K17751]
- zip (6591164): myosin heavy chain, non-muscle [K10352]
- Mlc-c (6597828): myosin-2 essential light chain isoform X1 [K12751]
- 6589616: myosin-2 essential light chain [K12751]
- sqh (6603083): myosin regulatory light chain sqh [K12757]
- 6598718: calmodulin [K12757]
- 6599243: actin-5C [K05692]
- 6592910: actin-5C [K05692]
- TpnT (6598185): troponin T, skeletal muscle isoform X1 [K12046]
- wupA (6596852): troponin I isoform X2 [K12044]
- Tm1 (6594459): tropomyosin-2 isoform X1 [K10373]
- Tm2 (113567254): tropomyosin-2 [K10374]
